MapMan bin: External stimuli response > gravity > sensing and signalling > ubiquitin protein ligase (WAV3)
Species: Populus trichocarpa
Database: MapMan bin assignment (PLAZA 5.0)
Identifier: 26.3.1.6
Parent bin: External stimuli response > gravity > sensing and signalling

Genes assigned to this bin (1):
- LOC112326632 (E3 ubiquitin-protein ligase WAV3)
